Protein glycosylation in Scaptodrosophila lebanonensis

Class: Protein modification. Proteins placed by automatic annotation (unreviewed entries).

Member: alpha-1,3-mannosyl-glycoprotein 2-beta-N-acetylglucosaminyltransferase (EC 2.4.1.101). Genes: LOC115624719 (A0A6J2TIZ1)
  N(4)-(alpha-D-Man-(1->3)-[alpha-D-Man-(1->3)-[alpha-D-Man-(1->6)]-alpha-D-Man-(1->6)]-beta-D-Man-(1->4)-beta-D-GlcNAc-(1->4)-beta-D-GlcNAc)-L-asparaginyl-[protein] (N-glucan mannose isomer 5A1,2) + UDP-N-acetyl-alpha-D-glucosamine = N(4)-{beta-D-GlcNAc-(1->2)-alpha-D-Man-(1->3)-[alpha-D-Man-(1->3)-[alpha-D-Man-(1->6)]-alpha-D-Man-(1->6)]-beta-D-Man-(1->4)-beta-D-GlcNAc-(1->4)-beta-D-GlcNAc}-L-asparaginyl-[protein] + UDP + H(+) [RHEA:11456]
Member: alpha-1,6-mannosyl-glycoprotein 2-beta-N-acetylglucosaminyltransferase (EC 2.4.1.143). Genes: LOC115620559 (A0A6J2T493)
  an N(4)-{beta-D-GlcNAc-(1->2)-alpha-D-Man-(1->3)-[alpha-D-Man-(1->6)]-beta-D-Man-(1->4)-beta-D-GlcNAc-(1->4)-beta-D-GlcNAc}-L-asparaginyl-[protein] + UDP-N-acetyl-alpha-D-glucosamine = N(4)-{beta-D-GlcNAc-(1->2)-alpha-D-Man-(1->3)-[beta-D-GlcNAc-(1->2)-alpha-D-Man-(1->6)]-beta-D-Man-(1->4)-beta-D-GlcNAc-(1->4)-beta-D-GlcNAc}-L-asparaginyl-[protein] + UDP + H(+) [RHEA:12941]
Member: glycoprotein 6-alpha-L-fucosyltransferase (EC 2.4.1.68). Genes: LOC115628821 (A0A6J2TWK9)
  N(4)-{beta-D-GlcNAc-(1->2)-alpha-D-Man-(1->3)-[beta-D-GlcNAc-(1->2)-alpha-D-Man-(1->6)]-beta-D-Man-(1->4)-beta-D-GlcNAc-(1->4)-beta-D-GlcNAc}-L-asparaginyl-[protein] + GDP-beta-L-fucose = an N(4)-{beta-D-GlcNAc-(1->2)-alpha-D-Man-(1->3)-[beta-D-GlcNAc-(1->2)-alpha-D-Man-(1->6)]-beta-D-Man-(1->4)-beta-D-GlcNAc-(1->4)-[alpha-L-Fuc-(1->6)]-beta-D-GlcNAc}-L-asparaginyl-[protein] + GDP + H(+) [RHEA:12985]
Member: UDP-N-acetylglucosamine--dolichyl-phosphate N-acetylglucosaminephosphotransferase (EC 2.7.8.15). Genes: LOC115631013 (A0A6J2U7G3)
  a di-trans,poly-cis-dolichyl phosphate + UDP-N-acetyl-alpha-D-glucosamine = an N-acetyl-alpha-D-glucosaminyl-diphospho-di-trans,poly-cis-dolichol + UMP [RHEA:13289]
Member: xylosylprotein 4-beta-galactosyltransferase (EC 2.4.1.133). Genes: LOC115620926 (A0A6J2T5T3)
  3-O-(beta-D-xylosyl)-L-seryl-[protein] + UDP-alpha-D-galactose = 3-O-(beta-D-galactosyl-(1->4)-beta-D-xylosyl)-L-seryl-[protein] + UDP + H(+) [RHEA:15297]
Member: dolichyl-phosphate-mannose--protein mannosyltransferase (EC 2.4.1.109). Genes: LOC115620047 (A0A6J2T1E5)
  a di-trans,poly-cis-dolichyl beta-D-mannosyl phosphate + L-seryl-[protein] = 3-O-(alpha-D-mannosyl)-L-seryl-[protein] + a di-trans,poly-cis-dolichyl phosphate + H(+) [RHEA:17377]
  a di-trans,poly-cis-dolichyl beta-D-mannosyl phosphate + L-threonyl-[protein] = 3-O-(alpha-D-mannosyl)-L-threonyl-[protein] + a di-trans,poly-cis-dolichyl phosphate + H(+) [RHEA:53396]
Member: dolichyl-phosphate beta-D-mannosyltransferase (EC 2.4.1.83). Genes: LOC115625697 (A0A6J2TNK3)
  a di-trans,poly-cis-dolichyl phosphate + GDP-alpha-D-mannose = a di-trans,poly-cis-dolichyl beta-D-mannosyl phosphate + GDP [RHEA:21184]
Member: dolichyl-diphosphooligosaccharide--protein glycotransferase (EC 2.4.99.18). Genes: LOC115628128 (A0A6J2TXV3), LOC115633249 (A0A6J2UGH9)
  a di-trans,poly-cis-dolichyl diphosphooligosaccharide + L-asparaginyl-[protein] = N(4)-(oligosaccharide-(1->4)-N-acetyl-beta-D-glucosaminyl-(1->4)-N-acetyl-beta-D-glucosaminyl)-L-asparaginyl-[protein] + a di-trans,poly-cis-dolichyl diphosphate + H(+) [RHEA:22980]
Member: galactosylgalactosylxylosylprotein 3-beta-glucuronosyltransferase (EC 2.4.1.135). Genes: LOC115622286 (A0A6J2T536), LOC115625721 (A0A6J2TL21), LOC115629735 (A0A6J2U2L6)
  3-O-(beta-D-galactosyl-(1->3)-beta-D-galactosyl-(1->4)-beta-D-xylosyl)-L-seryl-[protein] + UDP-alpha-D-glucuronate = 3-O-(beta-D-GlcA-(1->3)-beta-D-Gal-(1->3)-beta-D-Gal-(1->4)-beta-D-Xyl)-L-seryl-[protein] + UDP + H(+) [RHEA:24168]
Member: GDP-Man:Man2GlcNAc2-PP-dolichol alpha-1,6-mannosyltransferase (EC 2.4.1.257); GDP-Man:Man1GlcNAc2-PP-dolichol alpha-1,3-mannosyltransferase (EC 2.4.1.132). Genes: LOC115632428 (A0A6J2UAQ5)
  an alpha-D-Man-(1->3)-beta-D-Man-(1->4)-beta-D-GlcNAc-(1->4)-alpha-D-GlcNAc-diphospho-di-trans,poly-cis-dolichol + GDP-alpha-D-mannose = an alpha-D-Man-(1->3)-[alpha-D-Man-(1->6)]-beta-D-Man-(1->4)-beta-D-GlcNAc-(1->4)-alpha-D-GlcNAc-diphospho-di-trans,poly-cis-dolichol + GDP + H(+) [RHEA:29519]
  a beta-D-Man-(1->4)-beta-D-GlcNAc-(1->4)-alpha-D-GlcNAc-diphospho-di-trans,poly-cis-dolichol + GDP-alpha-D-mannose = an alpha-D-Man-(1->3)-beta-D-Man-(1->4)-beta-D-GlcNAc-(1->4)-alpha-D-GlcNAc-diphospho-di-trans,poly-cis-dolichol + GDP + H(+) [RHEA:29515]
Member: GDP-Man:Man3GlcNAc2-PP-dolichol alpha-1,2-mannosyltransferase (EC 2.4.1.131). Genes: LOC115624712 (A0A6J2TIY0)
  an alpha-D-Man-(1->3)-[alpha-D-Man-(1->6)]-beta-D-Man-(1->4)-beta-D-GlcNAc-(1->4)-alpha-D-GlcNAc-diphospho-di-trans,poly-cis-dolichol + 2 GDP-alpha-D-mannose = an alpha-D-Man-(1->2)-alpha-D-Man-(1->2)-alpha-D-Man-(1->3)-[alpha-D-Man-(1->6)]-beta-D-Man-(1->4)-beta-D-GlcNAc-(1->4)-alpha-D-GlcNAc-diphospho-di-trans,poly-cis-dolichol + 2 GDP + 2 H(+) [RHEA:29523]
Member: dolichyl-P-Man:Man7GlcNAc2-PP-dolichol alpha-1,6-mannosyltransferase (EC 2.4.1.260). Genes: LOC115620400 (A0A6J2SY20)
  an alpha-D-Man-(1->2)-alpha-D-Man-(1->2)-alpha-D-Man-(1->3)-[alpha-D-Man-(1->2)-alpha-D-Man-(1->3)-alpha-D-Man-(1->6)]-beta-D-Man-(1->4)-beta-D-GlcNAc-(1->4)-alpha-D-GlcNAc-diphospho-di-trans,poly-cis-dolichol + a di-trans,poly-cis-dolichyl beta-D-mannosyl phosphate = an alpha-D-Man-(1->2)-alpha-D-Man-(1->2)-alpha-D-Man-(1->3)-[alpha-D-Man-(1->2)-alpha-D-Man-(1->3)-[alpha-D-Man-(1->6)]-alpha-D-Man-(1->6)]-beta-D-Man-(1->4)-beta-D-GlcNAc-(1->4)-alpha-D-GlcNAc-diphospho-di-trans,poly-cis-dolichol + a di-trans,poly-cis-dolichyl phosphate + H(+) [RHEA:29535]
Member. Genes: LOC115633956 (A0A6J2UFW8)
  3-O-[beta-D-Xyl-(1->4)-Rib-ol-P-Rib-ol-P-3-beta-D-GalNAc-(1->3)-beta-D-GlcNAc-(1->4)-(O-6-P-alpha-D-Man)]-Thr-[protein] + UDP-alpha-D-glucuronate = 3-O-[beta-D-GlcA-(1->3)-beta-D-Xyl-(1->4)-Rib-ol-P-Rib-ol-P-3-beta-D-GalNAc-(1->3)-beta-D-GlcNAc-(1->4)-(O-6-P-alpha-D-Man)]-Thr-[protein] + UDP + H(+) [RHEA:46860]
Member: polypeptide N-acetylgalactosaminyltransferase (EC 2.4.1.41). Genes: LOC115622245 (A0A6J2TAL6), LOC115625493 (A0A6J2TMN5), LOC115631009 (A0A6J2U537), LOC115631034 (A0A6J2U6C9), LOC115634641 (A0A6J2UM99)
  L-threonyl-[protein] + UDP-N-acetyl-alpha-D-galactosamine = a 3-O-[N-acetyl-alpha-D-galactosaminyl]-L-threonyl-[protein] + UDP + H(+) [RHEA:52424]
  L-seryl-[protein] + UDP-N-acetyl-alpha-D-galactosamine = a 3-O-[N-acetyl-alpha-D-galactosaminyl]-L-seryl-[protein] + UDP + H(+) [RHEA:23956]
Member: ditrans,polycis-polyprenyl diphosphate synthase [(2E,6E)-farnesyl diphosphate specific] (EC 2.5.1.87). Genes: LOC115630615 (A0A6J2U381)
  n isopentenyl diphosphate + (2E,6E)-farnesyl diphosphate = a di-trans,poly-cis-polyprenyl diphosphate + n diphosphate [RHEA:53008]
Member: dolichyl-phosphate-mannose--protein mannosyltransferase (EC 2.4.1.109). Genes: LOC115621096 (A0A6J2T5U2), LOC115622673 (A0A6J2TC55), LOC115630522 (A0A6J2U2W4), LOC115630051 (A0A6J2U4V7)
  a di-trans,poly-cis-dolichyl beta-D-mannosyl phosphate + L-threonyl-[protein] = 3-O-(alpha-D-mannosyl)-L-threonyl-[protein] + a di-trans,poly-cis-dolichyl phosphate + H(+) [RHEA:53396]
  a di-trans,poly-cis-dolichyl beta-D-mannosyl phosphate + L-seryl-[protein] = 3-O-(alpha-D-mannosyl)-L-seryl-[protein] + a di-trans,poly-cis-dolichyl phosphate + H(+) [RHEA:17377]
Member. Genes: LOC115622098 (A0A6J2TA27)
  N(4)-(alpha-D-Man-(1->2)-alpha-D-Man-(1->2)-alpha-D-Man-(1->3)-[alpha-D-Man-(1->2)-alpha-D-Man-(1->3)-[alpha-D-Man-(1->2)-alpha-D-Man-(1->6)]-alpha-D-Man-(1->6)]-beta-D-Man-(1->4)-beta-D-GlcNAc-(1->4)-beta-D-GlcNAc)-L-asparaginyl-[protein] (N-glucan mannose isomer 9A1,2,3B1,2,3) + UDP-alpha-D-glucose = N(4)-(alpha-D-Glc-(1->3)-alpha-D-Man-(1->2)-alpha-D-Man-(1->2)-alpha-D-Man-(1->3)-[alpha-D-Man-(1->2)-alpha-D-Man-(1->3)-[alpha-D-Man-(1->2)-alpha-D-Man-(1->6)]-alpha-D-Man-(1->6)]-beta-D-Man-(1->4)-beta-D-GlcNAc-(1->4)-beta-D-GlcNAc)-L-asparaginyl-[protein] + UDP + H(+) [RHEA:61304]
Member: peptide-O-fucosyltransferase (EC 2.4.1.221). Genes: LOC115624756 (A0A6J2TJY3)
  L-seryl-[protein] + GDP-beta-L-fucose = 3-O-(alpha-L-fucosyl)-L-seryl-[protein] + GDP + H(+) [RHEA:63644]
  L-threonyl-[protein] + GDP-beta-L-fucose = 3-O-(alpha-L-fucosyl)-L-threonyl-[protein] + GDP + H(+) [RHEA:70491]
Member: polyprenal reductase (EC 1.3.1.94). Genes: LOC115631089 (A0A6J2U8U0)
  a di-trans,poly-cis-dolichal + NADP(+) = a di-trans,poly-cis-polyprenal + NADPH + H(+) [RHEA:80727]
Other members. Genes: LOC115621493 (A0A6J2T290), LOC115622421 (A0A6J2T5M1), LOC115621296 (A0A6J2T6L1), LOC115621947 (A0A6J2T6L6), LOC115622938 (A0A6J2TA71), LOC115623019 (A0A6J2TAI8), LOC115622436 (A0A6J2TAV6), LOC115623172 (A0A6J2TB38), LOC115622868 (A0A6J2TBQ2), LOC115623414 (A0A6J2TC46), LOC115622946 (A0A6J2TCT6), LOC115623069 (A0A6J2TDB9), LOC115623716 (A0A6J2TGC2), LOC115624073 (A0A6J2TGF4), LOC115624665 (A0A6J2TH27), LOC115625217 (A0A6J2TKP6), LOC115626332 (A0A6J2TLS7), LOC115625927 (A0A6J2TLU7), LOC115626593 (A0A6J2TMM4), LOC115625843 (A0A6J2TN16), LOC115625938 (A0A6J2TNE3), LOC115626478 (A0A6J2TNU9), LOC115626591 (A0A6J2TP65), LOC115626304 (A0A6J2TPQ9), LOC115626499 (A0A6J2TQF4), LOC115626509 (A0A6J2TS39), LOC115627697 (A0A6J2TTA1), LOC115627468 (A0A6J2TTU4), LOC115628364 (A0A6J2TUS3), LOC115628418 (A0A6J2TUZ5), LOC115628693 (A0A6J2TYM6), LOC115628420 (A0A6J2TYY4), LOC115628869 (A0A6J2TZ88), LOC115628346 (A0A6J2TZL7), LOC115628360 (A0A6J2TZP2), LOC115628419 (A0A6J2TZV3), LOC115628939 (A0A6J2U1Q3), LOC115630366 (A0A6J2U2B9), LOC115630714 (A0A6J2U7X3), LOC115632014 (A0A6J2U8I9), LOC115631474 (A0A6J2U980), LOC115632013 (A0A6J2U9Z1), LOC115632829 (A0A6J2UC27), LOC115633661 (A0A6J2UER7), LOC115634579 (A0A6J2UIQ1), LOC115634706 (A0A6J2UJ74)
